Organism: Amborella trichopoda
Source: MapMan bin assignment (PLAZA 5.0)

Genes assigned to this bin (2):
- ATR0661G565
- ATR0829G117

MapMan bin: Vesicle trafficking > endocytic trafficking > ESCRT-mediated sorting > ESCRT-I complex > auxiliary VPS23-interacting component SH3P2
Identifier: 22.4.1.1.4
Parent bin: Vesicle trafficking > endocytic trafficking > ESCRT-mediated sorting > ESCRT-I complex
